L-homocysteine biosynthesis in Thalassolituus oleivorans MIL-1

Class: Amino-acid biosynthesis. Proteins placed by automatic annotation (unreviewed entries).

Sub-pathway: L-homocysteine from S-adenosyl-L-homocysteine
Step 1 of 1: adenosylhomocysteinase (EC 3.13.2.1). Genes: ahcY (TOL_0288, M5DMY2)
  S-adenosyl-L-homocysteine + H2O = L-homocysteine + adenosine [RHEA:21708]
